Regulon: L484_009900 targets
Species: Morus notabilis
Database: PlantRegMap
Method: promoter motif matches that lie in conserved elements or pass the FunTFBS conservation filter

Targets with a functional binding site (FunTFBS) (133):
CDPK-related hypothetical L484_000693 L484_000800 L484_001111 L484_001212 L484_001229 L484_001239 L484_001297 L484_001497 L484_002005 L484_002636 L484_002705 L484_002762 L484_002922 L484_003064 L484_003657 L484_004034 L484_004091 L484_004413 L484_004484 L484_004643 L484_005217 L484_005218 L484_006300
L484_006301 L484_006680 L484_006694 L484_006697 L484_006774 L484_006843 L484_006906 L484_007218 L484_007257 L484_007666 L484_007743 L484_007789 L484_007909 L484_008098 L484_008406 L484_008622 L484_008644 L484_008670 L484_008834 L484_008931 L484_009131 L484_009208 L484_009465 L484_009610 L484_010252
L484_010318 L484_010393 L484_011105 L484_011182 L484_011289 L484_011333 L484_011660 L484_011749 L484_011774 L484_012250 L484_012348 L484_012365 L484_012431 L484_012549 L484_012659 L484_012878 L484_012925 L484_012946 L484_013453 L484_013454 L484_013786 L484_013994 L484_014437 L484_014540 L484_014569
L484_014649 L484_014914 L484_015048 L484_015082 L484_015300 L484_015640 L484_015698 L484_015749 L484_016028 L484_016049 L484_016099 L484_016301 L484_016443 L484_016632 L484_016722 L484_016894 L484_016952 L484_017019 L484_017327 L484_017466 L484_017580 L484_018458 L484_018619 L484_018989 L484_019064
L484_019363 L484_019764 L484_019765 L484_019946 L484_020030 L484_020203 L484_020364 L484_020561 L484_021244 L484_022015 L484_022237 L484_022414 L484_022484 L484_022568 L484_022740 L484_023189 L484_023548 L484_024121 L484_024401 L484_024439 L484_025019 L484_025203 L484_025225 L484_025438 L484_026376
L484_026410 L484_026628 L484_026774 L484_027262 L484_027619 L484_027699 L484_028048 L484_028085

Targets with a motif in a conserved element (842):
Aquaporin, L484_000687, L484_000704, L484_000754, L484_000786, L484_000794, L484_000808, L484_000830, L484_000834, L484_000843, L484_000883, L484_000914, L484_000930, L484_000984, L484_001036, L484_001043, L484_001124, L484_001148, L484_001224, L484_001253, L484_001285, L484_001328, L484_001351, L484_001469, L484_001470,
L484_001635, L484_001658, L484_001659, L484_001677, L484_001678, L484_001715, L484_001721, L484_001731, L484_001746, L484_001830, L484_001859, L484_001863, L484_001868, L484_001886, L484_001912, L484_001920, L484_001930, L484_001931, L484_001935, L484_001963, L484_001979, L484_002010, L484_002011, L484_002027, L484_002173,
L484_002194, L484_002198, L484_002222, L484_002225, L484_002226, L484_002240, L484_002277, L484_002292, L484_002336, L484_002349, L484_002460, L484_002538, L484_002548, L484_002556, L484_002595, L484_002610, L484_002615, L484_002654, L484_002755, L484_002836, L484_002853, L484_002855, L484_002856, L484_002881, L484_002941,
L484_003004, L484_003042, L484_003090, L484_003138, L484_003152, L484_003165, L484_003174, L484_003213, L484_003246, L484_003252, L484_003303, L484_003307, L484_003360, L484_003377, L484_003379, L484_003403, L484_003461, L484_003569, L484_003613, L484_003617, L484_003670, L484_003740, L484_003848, L484_003854, L484_003922,
L484_003960, L484_003974, L484_004085, L484_004086, L484_004130, L484_004131, L484_004145, L484_004216, L484_004230, L484_004233, L484_004325, L484_004326, L484_004426, L484_004460, L484_004486, L484_004487, L484_004533, L484_004581, L484_004599, L484_004652, L484_004675, L484_004696, L484_004721, L484_004774, L484_004826,
L484_004828, L484_004852, L484_004857, L484_004859, L484_004872, L484_004889, L484_004971, L484_004976, L484_004986, L484_005036, L484_005082, L484_005145, L484_005185, L484_005198, L484_005202, L484_005213, L484_005221, L484_005229, L484_005236, L484_005243, L484_005255, L484_005297, L484_005315, L484_005316, L484_005346,
L484_005350, L484_005375, L484_005497, L484_005514, L484_005515, L484_005557, L484_005571, L484_005588, L484_005600, L484_005607, L484_005637, L484_005642, L484_005644, L484_005657, L484_005732, L484_005776, L484_005805, L484_005810, L484_005811, L484_005849, L484_005874, L484_005882, L484_005883, L484_005885, L484_005900,
L484_005913, L484_005928, L484_005947, L484_005974, L484_005978, L484_006058, L484_006079, L484_006191, L484_006338, L484_006389, L484_006415, L484_006459, L484_006505, L484_006512, L484_006533, L484_006534, L484_006599, L484_006600, L484_006610, L484_006623, L484_006626, L484_006627, L484_006688, L484_006718, L484_006764,
L484_006769, L484_006813, L484_006845, L484_006925, L484_006933, L484_006943, L484_006994, L484_006999, L484_007002, L484_007016, L484_007139, L484_007222, L484_007235, L484_007273, L484_007342, L484_007352, L484_007453, L484_007468, L484_007475, L484_007531, L484_007590, L484_007649, L484_007651, L484_007653, L484_007664,
L484_007670, L484_007673, L484_007677, L484_007678, L484_007721, L484_007843, L484_007852, L484_007908, L484_007958, L484_007966, L484_007967, L484_007969, L484_008042, L484_008056, L484_008062, L484_008065, L484_008107, L484_008161, L484_008171, L484_008224, L484_008245, L484_008295, L484_008370, L484_008373, L484_008376,
L484_008419, L484_008420, L484_008444, L484_008495, L484_008508, L484_008541, L484_008542, L484_008574, L484_008582, L484_008628, L484_008714, L484_008749, L484_008798, L484_008813, L484_008846, L484_008898, L484_008907, L484_008927, L484_008938, L484_008942, L484_008990, L484_009010, L484_009011, L484_009082, L484_009089,
L484_009090, L484_009127, L484_009132, L484_009133, L484_009144, L484_009210, L484_009255, L484_009258, L484_009294, L484_009357, L484_009370, L484_009380, L484_009418, L484_009474, L484_009536, L484_009544, L484_009552, L484_009600, L484_009751, L484_009800, L484_009822, L484_009849, L484_009941, L484_009964, L484_010053,
L484_010059, L484_010091, L484_010097, L484_010098, L484_010102, L484_010103, L484_010238, L484_010275, L484_010286, L484_010305, L484_010401, L484_010439, L484_010554, L484_010560, L484_010615, L484_010667, L484_010668, L484_010709, L484_010711, L484_010743, L484_010757, L484_010791, L484_010813, L484_010835, L484_010922,
L484_010947, L484_010972, L484_010987, L484_011104, L484_011213, L484_011216, L484_011247, L484_011275, L484_011276, L484_011309, L484_011326, L484_011328, L484_011339, L484_011350, L484_011352, L484_011465, L484_011504, L484_011505, L484_011512, L484_011607, L484_011655, L484_011666, L484_011672, L484_011695, L484_011698,
L484_011802, L484_011848, L484_011893, L484_011901, L484_011952, L484_012016, L484_012021, L484_012086, L484_012099, L484_012118, L484_012138, L484_012161, L484_012197, L484_012237, L484_012251, L484_012271, L484_012287, L484_012336, L484_012470, L484_012473, L484_012479, L484_012507, L484_012532, L484_012551, L484_012556,
L484_012559, L484_012583, L484_012637, L484_012648, L484_012708, L484_012723, L484_012816, L484_012827, L484_012873, L484_012892, L484_012932, L484_013002, L484_013008, L484_013042, L484_013126, L484_013137, L484_013156, L484_013174, L484_013190, L484_013214, L484_013320, L484_013350, L484_013369, L484_013371, L484_013387,
L484_013388, L484_013389, L484_013416, L484_013426, L484_013446, L484_013462, L484_013470, L484_013509, L484_013511, L484_013564, L484_013565, L484_013586, L484_013620, L484_013717, L484_013749, L484_013751, L484_013774, L484_013775, L484_013778, L484_013829, L484_013857, L484_013919, L484_014002, L484_014011, L484_014055,
L484_014057, L484_014073, L484_014097, L484_014106, L484_014111, L484_014123, L484_014126, L484_014148, L484_014183, L484_014213, L484_014223, L484_014283, L484_014284, L484_014306, L484_014307, L484_014375, L484_014403, L484_014445, L484_014451, L484_014463, L484_014464, L484_014470, L484_014486, L484_014487, L484_014542,
L484_014611, L484_014667, L484_014752, L484_014770, L484_014809, L484_014814, L484_014861, L484_014870, L484_014910, L484_014929, L484_014940, L484_014944, L484_014976, L484_014995, L484_015015, L484_015021, L484_015038, L484_015039, L484_015070, L484_015073, L484_015089, L484_015129, L484_015170, L484_015178, L484_015229,
L484_015308, L484_015341, L484_015386, L484_015387, L484_015413, L484_015458, L484_015485, L484_015486, L484_015555, L484_015620, L484_015758, L484_015821, L484_015835, L484_015850, L484_015853, L484_016001, L484_016064, L484_016081, L484_016094, L484_016128, L484_016153, L484_016236, L484_016276, L484_016278, L484_016303,
L484_016408, L484_016451, L484_016458, L484_016475, L484_016561, L484_016580, L484_016586, L484_016716, L484_016762, L484_016915, L484_016931, L484_016947, L484_016988, L484_017085, L484_017152, L484_017186, L484_017189, L484_017202, L484_017219, L484_017264, L484_017271, L484_017286, L484_017359, L484_017377, L484_017406,
L484_017458, L484_017530, L484_017574, L484_017589, L484_017600, L484_017617, L484_017641, L484_017657, L484_017802, L484_017833, L484_017843, L484_017847, L484_017853, L484_017858, L484_017879, L484_017890, L484_017940, L484_017990, L484_018019, L484_018020, L484_018052, L484_018077, L484_018150, L484_018222, L484_018227,
L484_018237, L484_018247, L484_018337, L484_018365, L484_018370, L484_018397, L484_018398, L484_018464, L484_018560, L484_018581, L484_018613, L484_018616, L484_018621, L484_018638, L484_018640, L484_018652, L484_018664, L484_018706, L484_018740, L484_018786, L484_018812, L484_018832, L484_018856, L484_018966, L484_018993,
L484_019004, L484_019017, L484_019029, L484_019041, L484_019150, L484_019161, L484_019172, L484_019182, L484_019188, L484_019211, L484_019288, L484_019350, L484_019421, L484_019519, L484_019578, L484_019613, L484_019633, L484_019668, L484_019705, L484_019767, L484_019852, L484_019861, L484_019959, L484_020016, L484_020107,
L484_020148, L484_020171, L484_020188, L484_020287, L484_020302, L484_020303, L484_020372, L484_020415, L484_020418, L484_020429, L484_020488, L484_020515, L484_020516, L484_020631, L484_020675, L484_020718, L484_020731, L484_020732, L484_020763, L484_020766, L484_020826, L484_020854, L484_020861, L484_020925, L484_020926,
L484_020953, L484_020968, L484_021006, L484_021011, L484_021061, L484_021062, L484_021065, L484_021107, L484_021117, L484_021121, L484_021134, L484_021142, L484_021314, L484_021352, L484_021381, L484_021418, L484_021421, L484_021457, L484_021474, L484_021484, L484_021533, L484_021555, L484_021568, L484_021576, L484_021699,
L484_021702, L484_021705, L484_021777, L484_021852, L484_021857, L484_021961, L484_022003, L484_022007, L484_022033, L484_022051, L484_022078, L484_022090, L484_022181, L484_022190, L484_022195, L484_022211, L484_022305, L484_022334, L484_022376, L484_022431, L484_022437, L484_022459, L484_022460, L484_022478, L484_022537,
L484_022548, L484_022567, L484_022583, L484_022596, L484_022806, L484_022837, L484_022841, L484_022880, L484_022898, L484_022926, L484_022998, L484_023007, L484_023135, L484_023142, L484_023158, L484_023165, L484_023208, L484_023229, L484_023233, L484_023250, L484_023318, L484_023484, L484_023516, L484_023532, L484_023542,
L484_023545, L484_023573, L484_023575, L484_023583, L484_023588, L484_023614, L484_023619, L484_023640, L484_023650, L484_023758, L484_023769, L484_023823, L484_023849, L484_023862, L484_023923, L484_023924, L484_023925, L484_023950, L484_023980, L484_023981, L484_023987, L484_023996, L484_024038, L484_024090, L484_024151,
L484_024157, L484_024161, L484_024170, L484_024240, L484_024385, L484_024391, L484_024395, L484_024408, L484_024410, L484_024430, L484_024454, L484_024582, L484_024621, L484_024647, L484_024657, L484_024743, L484_024784, L484_024813, L484_024837, L484_024874, L484_024922, L484_024936, L484_024937, L484_024941, L484_024972,
L484_024986, L484_024998, L484_025036, L484_025062, L484_025077, L484_025171, L484_025181, L484_025223, L484_025254, L484_025295, L484_025299, L484_025395, L484_025404, L484_025429, L484_025437, L484_025443, L484_025467, L484_025525, L484_025599, L484_025635, L484_025643, L484_025686, L484_025712, L484_025732, L484_025758,
L484_025759, L484_025775, L484_025794, L484_025870, L484_025903, L484_026006, L484_026040, L484_026053, L484_026089, L484_026149, L484_026198, L484_026213, L484_026219, L484_026287, L484_026298, L484_026309, L484_026328, L484_026344, L484_026367, L484_026458, L484_026530, L484_026593, L484_026614, L484_026615, L484_026624,
L484_026651, L484_026706, L484_026725, L484_026828, L484_026875, L484_026917, L484_026920, L484_027014, L484_027059, L484_027084, L484_027092, L484_027123, L484_027253, L484_027297, L484_027324, L484_027334, L484_027402, L484_027417, L484_027434, L484_027470, L484_027546, L484_027578, L484_027583, L484_027671, L484_027709,
L484_027711, L484_027735, L484_027780, L484_027790, L484_027794, L484_027820, L484_027829, L484_027835, L484_027836, L484_027850, L484_027856, L484_027965, L484_027978, L484_028053, L484_028086, Mitochondrial, Probable
